Zpz_sc01317.1.g00150.1.am.mk targets (part 8 of 8)
Zoysia pacifica, PlantRegMap

Method: promoter motif matches that lie in conserved elements or pass the FunTFBS conservation filter

Targets with a motif in a conserved element, continued:
Zpz_sc00209.1.g00310.1.sm.mkhc, Zpz_sc00458.1.g00040.1.sm.mkhc, Zpz_sc04833.1.g00010.1.am.mk, Zpz_sc00499.1.g00020.1.sm.mk, Zpz_sc00588.1.g00270.1.sm.mkhc, Zpz_sc03061.1.g00060.1.sm.mkhc, Zpz_sc01828.1.g00100.1.sm.mk, Zpz_sc02904.1.g00060.1.es.mkhc, Zpz_sc01796.1.g00020.1.sm.mkhc, Zpz_sc01536.1.g00060.1.sm.mkhc, Zpz_sc00036.1.g01110.1.sm.mk, Zpz_sc00838.1.g00080.1.sm.mk, Zpz_sc00196.1.g00330.1.am.mk, Zpz_sc00058.1.g00320.1.sm.mkhc, Zpz_sc02563.1.g00120.1.am.mk, Zpz_sc00486.1.g00130.1.sm.mk, Zpz_sc00854.1.g00070.1.sm.mkhc, Zpz_sc02479.1.g00080.1.sm.mkhc, Zpz_sc00001.1.g03220.1.am.mk, Zpz_sc00412.1.g00270.1.sm.mkhc, Zpz_sc00803.1.g00110.1.sm.mkhc, Zpz_sc00013.1.g00110.1.sm.mkhc, Zpz_sc00838.1.g00200.1.sm.mkhc, Zpz_sc00003.1.g01120.1.sm.mkhc, Zpz_sc00148.1.g00700.1.sm.mkhc,
Zpz_sc00887.1.g00080.1.sm.mkhc, Zpz_sc00022.1.g00590.1.sm.mkhc, Zpz_sc01224.1.g00130.1.am.mk, Zpz_sc02614.1.g00030.1.am.mkhc, Zpz_sc03112.1.g00010.1.am.mk, Zpz_sc04027.1.g00010.1.sm.mk, Zpz_sc01092.1.g00190.1.sm.mk, Zpz_sc02349.1.g00090.1.sm.mk, Zpz_sc02109.1.g00020.1.sm.mkhc, Zpz_sc02054.1.g00050.1.sm.mk, Zpz_sc00907.1.g00190.1.am.mkhc, Zpz_sc00086.1.g00430.1.am.mk, Zpz_sc02323.1.g00020.1.am.mk, Zpz_sc01103.1.g00180.1.am.mkhc, Zpz_sc02339.1.g00100.1.am.mk, Zpz_sc03775.1.g00020.1.am.mk, Zpz_sc00371.1.g00420.1.sm.mk, Zpz_sc00926.1.g00100.1.sm.mkhc, Zpz_sc02717.1.g00040.1.am.mk, Zpz_sc02071.1.g00040.1.am.mk, Zpz_sc00004.1.g01130.1.sm.mkhc, Zpz_sc02474.1.g00020.1.sm.mk, Zpz_sc02092.1.g00160.1.am.mk, Zpz_sc01354.1.g00160.1.sm.mkhc, Zpz_sc00109.1.g00420.1.am.mk,
Zpz_sc00124.1.g00650.1.sm.mkhc, Zpz_sc00055.1.g00690.1.sm.mk, Zpz_sc00220.1.g00190.1.sm.mk, Zpz_sc02525.1.g00060.1.sm.mkhc, Zpz_sc00554.1.g00100.1.am.mk, Zpz_sc02718.1.g00040.1.am.mkhc, Zpz_sc03118.1.g00050.1.sm.mk, Zpz_sc00717.1.g00190.1.am.mk, Zpz_sc00714.1.g00190.1.am.mkhc, Zpz_sc00107.1.g00100.1.sm.mkhc, Zpz_sc00167.1.g00080.1.sm.mkhc, Zpz_sc03881.1.g00050.1.sm.mkhc, Zpz_sc01791.1.g00010.1.am.mk, Zpz_sc00018.1.g00200.1.sm.mk, Zpz_sc00407.1.g00270.1.am.mkhc, Zpz_sc02497.1.g00100.1.am.mk, Zpz_sc00635.1.g00050.1.am.mk, Zpz_sc03543.1.g00060.1.sm.mkhc, Zpz_sc02175.1.g00020.1.am.mk, Zpz_sc00438.1.g00400.1.sm.mkhc, Zpz_sc01708.1.g00040.1.am.mk, Zpz_sc00841.1.g00070.1.sm.mkhc, Zpz_sc00180.1.g00220.1.am.mkhc, Zpz_sc01812.1.g00060.1.am.mkhc, Zpz_sc01993.1.g00050.1.sm.mkhc,
Zpz_sc00337.1.g00140.1.sm.mk, Zpz_sc00157.1.g00550.1.am.mk, Zpz_sc03945.1.g00020.1.sm.mkhc, Zpz_sc00527.1.g00330.1.sm.mkhc, Zpz_sc03023.1.g00030.1.am.mk, Zpz_sc01070.1.g00130.1.am.mk, Zpz_sc00237.1.g00160.1.sm.mkhc, Zpz_sc00794.1.g00240.1.sm.mkhc, Zpz_sc02416.1.g00070.1.am.mkhc, Zpz_sc01900.1.g00190.1.sm.mkhc, Zpz_sc03203.1.g00040.1.sm.mkhc, Zpz_sc00592.1.g00060.1.sm.mk, Zpz_sc01742.1.g00050.1.sm.mk, Zpz_sc00854.1.g00080.1.am.mkhc, Zpz_sc00327.1.g00070.1.sm.mkhc, Zpz_sc02071.1.g00080.1.am.mkhc, Zpz_sc01416.1.g00090.1.sm.mkhc, Zpz_sc02224.1.g00060.1.sm.mkhc, Zpz_sc00865.1.g00100.1.sm.mkhc, Zpz_sc00096.1.g00660.1.sm.mk, Zpz_sc00238.1.g00080.1.sm.mk, Zpz_sc00588.1.g00130.1.am.mk, Zpz_sc03221.1.g00060.1.am.mk, Zpz_sc00371.1.g00100.1.sm.mk, Zpz_sc00124.1.g00600.1.sm.mk,
Zpz_sc00050.1.g00030.1.sm.mkhc, Zpz_sc03623.1.g00050.1.am.mk, Zpz_sc03097.1.g00020.1.sm.mkhc, Zpz_sc02378.1.g00040.1.am.mk, Zpz_sc01819.1.g00090.1.sm.mk, Zpz_sc01360.1.g00050.1.am.mkhc, Zpz_sc03750.1.g00040.1.am.mk, Zpz_sc00001.1.g02490.1.sm.mk, Zpz_sc01082.1.g00110.1.am.mk, Zpz_sc00999.1.g00110.1.sm.mkhc, Zpz_sc00957.1.g00130.1.sm.mkhc, Zpz_sc01894.1.g00020.1.sm.mk, Zpz_sc01442.1.g00070.1.sm.mkhc, Zpz_sc01164.1.g00150.1.sm.mkhc, Zpz_sc04193.1.g00010.1.am.mk, Zpz_sc01441.1.g00050.1.sm.mkhc, Zpz_sc03255.1.g00020.1.am.mk, Zpz_sc02378.1.g00050.1.am.mk, Zpz_sc00907.1.g00030.1.sm.mkhc, Zpz_sc00804.1.g00180.1.sm.mkhc, Zpz_sc00050.1.g00960.1.am.mk, Zpz_sc00175.1.g00270.1.sm.mkhc, Zpz_sc04388.1.g00030.1.sm.mk, Zpz_sc00539.1.g00280.1.am.mk, Zpz_sc00115.1.g00240.1.sm.mkhc,
Zpz_sc01537.1.g00020.1.sm.mk, Zpz_sc00588.1.g00330.1.am.mk, Zpz_sc02932.1.g00030.1.sm.mk, Zpz_sc00297.1.g00180.1.am.mk, Zpz_sc00039.1.g00620.1.sm.mkhc, Zpz_sc02016.1.g00190.1.sm.mk, Zpz_sc03574.1.g00010.1.am.mk, Zpz_sc01815.1.g00120.1.sm.mk, Zpz_sc00529.1.g00110.1.sm.mkhc, Zpz_sc02182.1.g00010.1.sm.mkhc, Zpz_sc01709.1.g00040.1.am.mk, Zpz_sc04975.1.g00050.1.am.mk, Zpz_sc00371.1.g00050.1.sm.mkhc, Zpz_sc00598.1.g00260.1.sm.mk, Zpz_sc01253.1.g00230.1.sm.mkhc, Zpz_sc04158.1.g00050.1.am.mk, Zpz_sc04069.1.g00050.1.sm.mkhc, Zpz_sc00183.1.g00090.1.sm.mk, Zpz_sc00957.1.g00050.1.am.mk, Zpz_sc04210.1.g00010.1.sm.mkhc, Zpz_sc00246.1.g00180.1.sm.mkhc, Zpz_sc01150.1.g00080.1.sm.mkhc, Zpz_sc00026.1.g00060.1.sm.mkhc, Zpz_sc01124.1.g00010.1.sm.mk, Zpz_sc00896.1.g00180.1.am.mk,
Zpz_sc00135.1.g00300.1.am.mk, Zpz_sc03573.1.g00070.1.sm.mkhc, Zpz_sc01375.1.g00060.1.sm.mkhc, Zpz_sc00206.1.g00070.1.sm.mkhc, Zpz_sc00374.1.g00320.1.am.mk, Zpz_sc00073.1.g00010.1.am.mk, Zpz_sc00699.1.g00040.1.am.mk, Zpz_sc00070.1.g00230.1.am.mkhc, Zpz_sc01384.1.g00080.1.sm.mkhc, Zpz_sc02108.1.g00030.1.am.mk, Zpz_sc00525.1.g00020.1.sm.mkhc, Zpz_sc02835.1.g00020.1.sm.mkhc, Zpz_sc02108.1.g00050.1.am.mkhc, Zpz_sc00703.1.g00100.1.am.mk, Zpz_sc00346.1.g00340.1.sm.mk, Zpz_sc00733.1.g00230.1.am.mk, Zpz_sc00865.1.g00080.1.sm.mkhc, Zpz_sc00944.1.g00140.1.am.mkhc, Zpz_sc01610.1.g00080.1.am.mk, Zpz_sc00849.1.g00040.1.sm.mk, Zpz_sc00239.1.g00120.1.sm.mk, Zpz_sc00868.1.g00140.1.sm.mkhc, Zpz_sc02469.1.g00020.1.am.mkhc, Zpz_sc00522.1.g00270.1.sm.mk, Zpz_sc01146.1.g00200.1.sm.mkhc,
Zpz_sc02677.1.g00030.1.am.mkhc, Zpz_sc00990.1.g00160.1.sm.mk, Zpz_sc02977.1.g00010.1.sm.mkhc, Zpz_sc01579.1.g00080.1.sm.mkhc, Zpz_sc00039.1.g00850.1.am.mk, Zpz_sc00171.1.g00290.1.sm.mkhc, Zpz_sc03839.1.g00040.1.sm.mkhc, Zpz_sc00330.1.g00230.1.sm.mkhc, Zpz_sc01447.1.g00050.1.sm.mkhc, Zpz_sc03694.1.g00020.1.am.mk, Zpz_sc00016.1.g00150.1.sm.mk, Zpz_sc00003.1.g01510.1.sm.mkhc, Zpz_sc00665.1.g00290.1.sm.mkhc, Zpz_sc03134.1.g00020.1.am.mk, Zpz_sc02705.1.g00080.1.sm.mkhc, Zpz_sc01162.1.g00130.1.am.mk, Zpz_sc01657.1.g00190.1.am.mk, Zpz_sc00155.1.g00350.1.am.mk, Zpz_sc01526.1.g00160.1.sm.mkhc, Zpz_sc01919.1.g00220.1.am.mk, Zpz_sc00533.1.g00240.1.sm.mkhc, Zpz_sc00232.1.g00550.1.am.mk, Zpz_sc01874.1.g00050.1.am.mk, Zpz_sc01032.1.g00030.1.am.mkhc, Zpz_sc02131.1.g00120.1.sm.mk,
Zpz_sc01055.1.g00180.1.am.mkhc, Zpz_sc01668.1.g00010.1.am.mk, Zpz_sc00002.1.g01780.1.sm.mk, Zpz_sc00694.1.g00110.1.sm.mkhc, Zpz_sc01240.1.g00020.1.sm.mk, Zpz_sc00060.1.g00630.1.sm.mkhc, Zpz_sc03563.1.g00060.1.am.mk, Zpz_sc00553.1.g00300.1.sm.mkhc, Zpz_sc00274.1.g00260.1.am.mkhc, Zpz_sc00397.1.g00010.1.sm.mkhc, Zpz_sc00915.1.g00260.1.sm.mkhc, Zpz_sc04861.1.g00010.1.am.mkhc, Zpz_sc01421.1.g00040.1.sm.mk, Zpz_sc02899.1.g00020.1.am.mk, Zpz_sc00645.1.g00040.1.sm.mk, Zpz_sc00671.1.g00220.1.am.mk, Zpz_sc01296.1.g00260.1.sm.mkhc, Zpz_sc00140.1.g00140.1.sm.mkhc, Zpz_sc01719.1.g00090.1.sm.mkhc, Zpz_sc00529.1.g00170.1.am.mk, Zpz_sc00635.1.g00120.1.sm.mk, Zpz_sc00706.1.g00010.1.am.mk, Zpz_sc00050.1.g01000.1.sm.mk, Zpz_sc00237.1.g00610.1.am.mk, Zpz_sc01241.1.g00040.1.am.mkhc,
Zpz_sc00007.1.g01500.1.sm.mkhc, Zpz_sc00239.1.g00020.1.sm.mk, Zpz_sc00024.1.g00650.1.sm.mkhc, Zpz_sc04521.1.g00030.1.am.mk, Zpz_sc02068.1.g00070.1.sm.mkhc, Zpz_sc01264.1.g00070.1.am.mk, Zpz_sc00001.1.g02550.1.sm.mkhc, Zpz_sc00279.1.g00020.1.sm.mk, Zpz_sc00109.1.g00340.1.sm.mkhc, Zpz_sc02323.1.g00030.1.am.mk, Zpz_sc02609.1.g00060.1.sm.mkhc, Zpz_sc00609.1.g00260.1.sm.mkhc, Zpz_sc02021.1.g00050.1.sm.mkhc, Zpz_sc01463.1.g00060.1.sm.mk, Zpz_sc01913.1.g00020.1.am.mk, Zpz_sc00483.1.g00110.1.sm.mk, Zpz_sc00721.1.g00300.1.sm.mk, Zpz_sc05047.1.g00010.1.sm.mk, Zpz_sc01185.1.g00080.1.am.mk, Zpz_sc00510.1.g00090.1.am.mkhc, Zpz_sc00245.1.g00040.1.sm.mkhc, Zpz_sc01866.1.g00130.1.sm.mkhc, Zpz_sc00318.1.g00250.1.sm.mkhc, Zpz_sc00194.1.g00020.1.am.mk, Zpz_sc00237.1.g00360.1.am.mk,
Zpz_sc00452.1.g00180.1.sm.mkhc, Zpz_sc01627.1.g00170.1.am.mk, Zpz_sc03688.1.g00010.1.sm.mk, Zpz_sc00007.1.g01430.1.sm.mk, Zpz_sc02401.1.g00090.1.sm.mkhc, Zpz_sc00979.1.g00190.1.sm.mk, Zpz_sc00579.1.g00150.1.sm.mkhc, Zpz_sc00168.1.g00030.1.sm.mkhc, Zpz_sc03365.1.g00060.1.am.mk, Zpz_sc00986.1.g00130.1.sm.mkhc, Zpz_sc00314.1.g00320.1.sm.mkhc, Zpz_sc01446.1.g00060.1.am.mk, Zpz_sc00286.1.g00370.1.am.mkhc, Zpz_sc01882.1.g00090.1.am.mkhc, Zpz_sc03783.1.g00070.1.sm.mk, Zpz_sc03220.1.g00040.1.am.mk, Zpz_sc01272.1.g00240.1.sm.mk, Zpz_sc01057.1.g00150.1.sm.mk, Zpz_sc02964.1.g00110.1.sm.mk, Zpz_sc01104.1.g00180.1.sm.mkhc, Zpz_sc01773.1.g00100.1.sm.mk, Zpz_sc00479.1.g00010.1.sm.mk, Zpz_sc01610.1.g00140.1.am.mkhc, Zpz_sc02557.1.g00060.1.am.mk, Zpz_sc02860.1.g00050.1.sm.mk,
Zpz_sc01682.1.g00090.1.am.mk, Zpz_sc04526.1.g00010.1.am.mk, Zpz_sc00142.1.g00720.1.am.mk, Zpz_sc00033.1.g00770.1.sm.mkhc, Zpz_sc02563.1.g00070.1.sm.mk, Zpz_sc04341.1.g00010.1.am.mk, Zpz_sc00399.1.g00190.1.am.mk, Zpz_sc00495.1.g00370.1.am.mk, Zpz_sc03942.1.g00030.1.am.mkhc, Zpz_sc01105.1.g00120.1.sm.mkhc, Zpz_sc04119.1.g00010.1.sm.mkhc, Zpz_sc00109.1.g00010.1.sm.mkhc, Zpz_sc01211.1.g00090.1.sm.mk, Zpz_sc00919.1.g00130.1.am.mk, Zpz_sc00590.1.g00110.1.sm.mkhc, Zpz_sc01032.1.g00240.1.sm.mkhc, Zpz_sc02118.1.g00160.1.am.mk, Zpz_sc02694.1.g00100.1.am.mk, Zpz_sc00032.1.g00770.1.am.mk, Zpz_sc01515.1.g00030.1.am.mk, Zpz_sc00697.1.g00170.1.sm.mkhc, Zpz_sc00660.1.g00040.1.am.mk, Zpz_sc00109.1.g00410.1.am.mk, Zpz_sc02037.1.g00090.1.sm.mk, Zpz_sc00283.1.g00020.1.sm.mkhc,
Zpz_sc00927.1.g00240.1.sm.mkhc, Zpz_sc02059.1.g00070.1.sm.mkhc, Zpz_sc00113.1.g00390.1.am.mk, Zpz_sc01019.1.g00260.1.am.mkhc, Zpz_sc02098.1.g00020.1.sm.mkhc, Zpz_sc02189.1.g00070.1.sm.mkhc, Zpz_sc00072.1.g00520.1.sm.mk, Zpz_sc00526.1.g00310.1.am.mk, Zpz_sc05112.1.g00010.1.am.mk, Zpz_sc00103.1.g00170.1.am.mk, Zpz_sc00235.1.g00540.1.am.mkhc, Zpz_sc00445.1.g00340.1.sm.mk, Zpz_sc01310.1.g00030.1.sm.mkhc, Zpz_sc02245.1.g00020.1.sm.mk, Zpz_sc02314.1.g00020.1.sm.mkhc, Zpz_sc02066.1.g00070.1.sm.mkhc, Zpz_sc00154.1.g00250.1.sm.mk, Zpz_sc00066.1.g00010.1.sm.mk, Zpz_sc01113.1.g00180.1.sm.mk, Zpz_sc00524.1.g00140.1.am.mkhc, Zpz_sc01796.1.g00130.1.sm.mkhc, Zpz_sc02997.1.g00050.1.sm.mkhc, Zpz_sc01852.1.g00060.1.sm.mk, Zpz_sc03692.1.g00020.1.sm.mkhc, Zpz_sc00121.1.g00280.1.am.mk,
Zpz_sc00016.1.g00040.1.am.mk, Zpz_sc02851.1.g00130.1.am.mk, Zpz_sc01248.1.g00260.1.am.mk, Zpz_sc00026.1.g00460.1.sm.mkhc, Zpz_sc02069.1.g00030.1.sm.mkhc, Zpz_sc00013.1.g00590.1.sm.mkhc, Zpz_sc01126.1.g00320.1.sm.mk, Zpz_sc03449.1.g00020.1.am.mkhc, Zpz_sc01086.1.g00170.1.am.mkhc, Zpz_sc01502.1.g00060.1.sm.mk, Zpz_sc03668.1.g00080.1.am.mk, Zpz_sc00528.1.g00040.1.sm.mkhc, Zpz_sc02417.1.g00050.1.sm.mk, Zpz_sc01283.1.g00070.1.sm.mkhc, Zpz_sc02487.1.g00110.1.sm.mkhc, Zpz_sc00315.1.g00270.1.sm.mkhc, Zpz_sc00027.1.g00700.1.sm.mk, Zpz_sc02607.1.g00050.1.sm.mkhc, Zpz_sc03997.1.g00010.1.am.mk, Zpz_sc00780.1.g00030.1.am.mk, Zpz_sc00546.1.g00070.1.am.mk, Zpz_sc03534.1.g00060.1.sm.mk, Zpz_sc00235.1.g00070.1.sm.mk, Zpz_sc00161.1.g00540.1.am.mk, Zpz_sc02312.1.g00020.1.am.mk,
Zpz_sc00706.1.g00080.1.sm.mkhc, Zpz_sc00096.1.g00240.1.sm.mk, Zpz_sc02012.1.g00150.1.sm.mk, Zpz_sc00161.1.g00440.1.sm.mk, Zpz_sc01258.1.g00160.1.es.mkhc, Zpz_sc02321.1.g00030.1.am.mkhc, Zpz_sc01324.1.g00050.1.sm.mk, Zpz_sc05008.1.g00020.1.sm.mk, Zpz_sc02471.1.g00020.1.es.mkhc, Zpz_sc00058.1.g00540.1.sm.mkhc, Zpz_sc03018.1.g00040.1.am.mk, Zpz_sc01525.1.g00160.1.sm.mk, Zpz_sc03283.1.g00020.1.sm.mkhc, Zpz_sc00889.1.g00110.1.sm.mk, Zpz_sc02057.1.g00090.1.sm.mkhc, Zpz_sc04208.1.g00020.1.am.mk, Zpz_sc01543.1.g00040.1.am.mk, Zpz_sc05188.1.g00010.1.am.mk, Zpz_sc00465.1.g00210.1.sm.mkhc, Zpz_sc01298.1.g00120.1.sm.mk, Zpz_sc00371.1.g00340.1.am.mkhc, Zpz_sc03810.1.g00010.1.sm.mk, Zpz_sc01808.1.g00110.1.sm.mkhc, Zpz_sc00586.1.g00150.1.am.mkhc, Zpz_sc00091.1.g00660.1.sm.mk,
Zpz_sc00088.1.g00660.1.sm.mkhc, Zpz_sc00007.1.g01450.1.sm.mkhc, Zpz_sc00391.1.g00240.1.sm.mkhc, Zpz_sc00809.1.g00110.1.am.mk, Zpz_sc02354.1.g00020.1.sm.mk, Zpz_sc03111.1.g00050.1.am.mkhc, Zpz_sc02168.1.g00090.1.sm.mkhc, Zpz_sc01619.1.g00080.1.sm.mkhc, Zpz_sc00142.1.g00060.1.sm.mkhc, Zpz_sc02664.1.g00020.1.sm.mk, Zpz_sc01249.1.g00010.1.am.mk, Zpz_sc01093.1.g00080.1.sm.mk, Zpz_sc03545.1.g00060.1.sm.mkhc, Zpz_sc00569.1.g00100.1.sm.mk, Zpz_sc00150.1.g00510.1.sm.mkhc, Zpz_sc00845.1.g00340.1.sm.mk, Zpz_sc04949.1.g00020.1.sm.mk, Zpz_sc02021.1.g00110.1.am.mk, Zpz_sc00002.1.g00420.1.am.mk, Zpz_sc02465.1.g00070.1.sm.mkhc, Zpz_sc00153.1.g00180.1.sm.mk, Zpz_sc00261.1.g00330.1.sm.mk, Zpz_sc03191.1.g00050.1.sm.mkhc, Zpz_sc00148.1.g00230.1.am.mkhc, Zpz_sc01107.1.g00050.1.sm.mk,
Zpz_sc00187.1.g00190.1.sm.mk, Zpz_sc00361.1.g00080.1.sm.mkhc, Zpz_sc00239.1.g00190.1.sm.mkhc, Zpz_sc01618.1.g00190.1.sm.mkhc, Zpz_sc00897.1.g00130.1.sm.mk, Zpz_sc00399.1.g00090.1.am.mkhc, Zpz_sc00703.1.g00210.1.am.mk, Zpz_sc00091.1.g00100.1.am.mk, Zpz_sc02985.1.g00040.1.am.mk, Zpz_sc04110.1.g00030.1.am.mkhc, Zpz_sc01027.1.g00130.1.sm.mkhc, Zpz_sc00698.1.g00080.1.sm.mkhc, Zpz_sc01745.1.g00050.1.am.mk, Zpz_sc00298.1.g00360.1.sm.mk, Zpz_sc03789.1.g00020.1.sm.mk, Zpz_sc00793.1.g00170.1.sm.mkhc, Zpz_sc01782.1.g00050.1.sm.mk, Zpz_sc00192.1.g00010.1.am.mk, Zpz_sc00665.1.g00190.1.sm.mk, Zpz_sc00208.1.g00140.1.sm.mk, Zpz_sc00965.1.g00060.1.am.mk, Zpz_sc02804.1.g00120.1.sm.mk, Zpz_sc01431.1.g00010.1.am.mk, Zpz_sc00638.1.g00210.1.am.mkhc, Zpz_sc00891.1.g00180.1.sm.mk,
Zpz_sc01482.1.g00200.1.sm.mkhc, Zpz_sc00888.1.g00180.1.sm.mk, Zpz_sc00923.1.g00120.1.sm.mkhc, Zpz_sc01334.1.g00020.1.am.mk, Zpz_sc01047.1.g00070.1.am.mkhc, Zpz_sc00221.1.g00270.1.sm.mkhc, Zpz_sc00243.1.g00170.1.am.mkhc, Zpz_sc02060.1.g00060.1.sm.mkhc, Zpz_sc00001.1.g02620.1.am.mk, Zpz_sc00005.1.g00060.1.am.mk, Zpz_sc00245.1.g00150.1.am.mk, Zpz_sc01317.1.g00070.1.sm.mk, Zpz_sc01485.1.g00090.1.sm.mk, Zpz_sc01710.1.g00010.1.sm.mk, Zpz_sc00001.1.g00480.1.sm.mk, Zpz_sc00251.1.g00310.1.am.mk, Zpz_sc02777.1.g00030.1.am.mk, Zpz_sc01439.1.g00050.1.sm.mkhc, Zpz_sc00031.1.g00750.1.sm.mk, Zpz_sc00853.1.g00210.1.es.mkhc, Zpz_sc00811.1.g00360.1.sm.mkhc, Zpz_sc02688.1.g00010.1.am.mk, Zpz_sc00090.1.g00410.1.am.mkhc, Zpz_sc00241.1.g00190.1.am.mk, Zpz_sc00657.1.g00090.1.am.mk,
Zpz_sc00099.1.g00020.1.am.mk, Zpz_sc00581.1.g00030.1.sm.mkhc, Zpz_sc02713.1.g00050.1.am.mk, Zpz_sc00856.1.g00080.1.sm.mk, Zpz_sc00148.1.g00410.1.am.mkhc, Zpz_sc03995.1.g00050.1.sm.mk, Zpz_sc00246.1.g00530.1.am.mk, Zpz_sc04278.1.g00050.1.sm.mk, Zpz_sc02633.1.g00050.1.sm.mk, Zpz_sc01034.1.g00110.1.sm.mkhc, Zpz_sc03511.1.g00050.1.sm.mk, Zpz_sc03745.1.g00040.1.am.mk, Zpz_sc00235.1.g00430.1.sm.mk, Zpz_sc00244.1.g00220.1.am.mk, Zpz_sc02679.1.g00050.1.am.mk, Zpz_sc00339.1.g00110.1.sm.mkhc, Zpz_sc02587.1.g00090.1.sm.mk, Zpz_sc00237.1.g00570.1.am.mk, Zpz_sc00275.1.g00300.1.sm.mkhc, Zpz_sc00032.1.g00790.1.am.mkhc, Zpz_sc00529.1.g00270.1.sm.mk, Zpz_sc03673.1.g00040.1.am.mk, Zpz_sc00365.1.g00160.1.sm.mkhc, Zpz_sc00142.1.g00560.1.sm.mk, Zpz_sc00501.1.g00250.1.sm.mk,
Zpz_sc00394.1.g00040.1.sm.mkhc, Zpz_sc03329.1.g00020.1.am.mk, Zpz_sc02688.1.g00070.1.sm.mkhc, Zpz_sc00628.1.g00120.1.sm.mk, Zpz_sc04081.1.g00040.1.sm.mk, Zpz_sc00043.1.g00480.1.sm.mk, Zpz_sc00967.1.g00070.1.sm.mk, Zpz_sc00339.1.g00340.1.sm.mkhc, Zpz_sc03893.1.g00010.1.am.mk, Zpz_sc00428.1.g00050.1.sm.mkhc, Zpz_sc01388.1.g00050.1.sm.mkhc, Zpz_sc02705.1.g00060.1.am.mk, Zpz_sc00004.1.g01100.1.sm.mkhc, Zpz_sc03062.1.g00090.1.sm.mk, Zpz_sc02419.1.g00080.1.am.mkhc, Zpz_sc01042.1.g00180.1.am.mk, Zpz_sc03660.1.g00030.1.sm.mk, Zpz_sc00194.1.g00130.1.sm.mkhc, Zpz_sc00200.1.g00310.1.sm.mk, Zpz_sc01562.1.g00080.1.am.mk, Zpz_sc00027.1.g00050.1.am.mk, Zpz_sc00194.1.g00240.1.am.mk, Zpz_sc00919.1.g00120.1.am.mk, Zpz_sc00578.1.g00020.1.sm.mk, Zpz_sc03089.1.g00050.1.sm.mkhc,
Zpz_sc00309.1.g00250.1.am.mk, Zpz_sc01945.1.g00020.1.sm.mkhc, Zpz_sc00907.1.g00250.1.sm.mkhc, Zpz_sc01533.1.g00090.1.sm.mkhc, Zpz_sc02364.1.g00020.1.sm.mk, Zpz_sc00738.1.g00060.1.sm.mkhc, Zpz_sc01454.1.g00140.1.sm.mkhc, Zpz_sc00097.1.g00290.1.sm.mkhc, Zpz_sc00807.1.g00090.1.sm.mk, Zpz_sc03174.1.g00050.1.sm.mk, Zpz_sc00196.1.g00360.1.sm.mk, Zpz_sc00783.1.g00190.1.am.mkhc, Zpz_sc00794.1.g00020.1.am.mk, Zpz_sc01686.1.g00060.1.sm.mkhc, Zpz_sc00321.1.g00010.1.sm.mkhc, Zpz_sc00939.1.g00220.1.sm.mk, Zpz_sc00084.1.g00370.1.es.mkhc, Zpz_sc02465.1.g00020.1.sm.mkhc, Zpz_sc01864.1.g00020.1.am.mk, Zpz_sc00103.1.g00180.1.sm.mkhc, Zpz_sc01559.1.g00230.1.am.mk, Zpz_sc00086.1.g00090.1.am.mk, Zpz_sc00106.1.g00060.1.sm.mkhc, Zpz_sc00495.1.g00490.1.sm.mkhc, Zpz_sc00031.1.g00480.1.sm.mkhc,
Zpz_sc00032.1.g00560.1.sm.mkhc, Zpz_sc04689.1.g00010.1.sm.mkhc, Zpz_sc01746.1.g00080.1.sm.mk, Zpz_sc00055.1.g00750.1.am.mk, Zpz_sc01413.1.g00030.1.sm.mkhc, Zpz_sc05075.1.g00010.1.am.mk, Zpz_sc00637.1.g00110.1.sm.mk, Zpz_sc00029.1.g00240.1.sm.mk, Zpz_sc01921.1.g00080.1.sm.mkhc, Zpz_sc00421.1.g00400.1.sm.mkhc, Zpz_sc01694.1.g00020.1.sm.mkhc, Zpz_sc00113.1.g00590.1.am.mkhc, Zpz_sc00876.1.g00140.1.sm.mk, Zpz_sc00530.1.g00040.1.am.mk, Zpz_sc00013.1.g01230.1.sm.mk, Zpz_sc01068.1.g00010.1.am.mkhc, Zpz_sc00002.1.g00230.1.sm.mkhc, Zpz_sc00298.1.g00240.1.am.mkhc, Zpz_sc01112.1.g00020.1.sm.mk, Zpz_sc01085.1.g00050.1.sm.mkhc, Zpz_sc02285.1.g00210.1.sm.mkhc, Zpz_sc01716.1.g00160.1.am.mkhc, Zpz_sc00486.1.g00060.1.sm.mk, Zpz_sc00314.1.g00170.1.am.mk, Zpz_sc03164.1.g00020.1.am.mkhc,
Zpz_sc00793.1.g00190.1.sm.mkhc, Zpz_sc00115.1.g00050.1.sm.mk, Zpz_sc03546.1.g00010.1.sm.mkhc, Zpz_sc01417.1.g00070.1.sm.mkhc, Zpz_sc00516.1.g00050.1.am.mkhc, Zpz_sc02317.1.g00070.1.sm.mkhc, Zpz_sc03699.1.g00060.1.am.mk, Zpz_sc00559.1.g00220.1.am.mk, Zpz_sc00411.1.g00040.1.am.mk, Zpz_sc00311.1.g00210.1.sm.mk, Zpz_sc00101.1.g00230.1.sm.mk, Zpz_sc00419.1.g00340.1.am.mk, Zpz_sc03665.1.g00040.1.sm.mkhc, Zpz_sc01700.1.g00070.1.sm.mk, Zpz_sc00097.1.g00250.1.am.mk, Zpz_sc01907.1.g00010.1.sm.mkhc, Zpz_sc00153.1.g00070.1.sm.mkhc, Zpz_sc01681.1.g00020.1.sm.mkhc, Zpz_sc01420.1.g00090.1.sm.mkhc, Zpz_sc00491.1.g00210.1.am.mk, Zpz_sc04897.1.g00030.1.am.mk, Zpz_sc01213.1.g00120.1.am.mk, Zpz_sc00135.1.g00030.1.am.mk, Zpz_sc01212.1.g00030.1.sm.mk, Zpz_sc01390.1.g00050.1.am.mk,
Zpz_sc00124.1.g00070.1.am.mk, Zpz_sc01241.1.g00170.1.am.mk, Zpz_sc00712.1.g00060.1.am.mk, Zpz_sc03837.1.g00100.1.am.mk, Zpz_sc01276.1.g00010.1.am.mk, Zpz_sc00622.1.g00150.1.sm.mkhc, Zpz_sc00668.1.g00090.1.sm.mkhc, Zpz_sc04491.1.g00010.1.sm.mk, Zpz_sc00998.1.g00050.1.am.mk, Zpz_sc01827.1.g00120.1.sm.mk, Zpz_sc03700.1.g00010.1.sm.mkhc, Zpz_sc00338.1.g00210.1.am.mk, Zpz_sc01431.1.g00170.1.am.mk, Zpz_sc04619.1.g00030.1.sm.mk, Zpz_sc01176.1.g00080.1.es.mkhc, Zpz_sc00530.1.g00180.1.sm.mk, Zpz_sc00035.1.g00470.1.am.mk, Zpz_sc01397.1.g00110.1.am.mkhc, Zpz_sc02866.1.g00050.1.sm.mkhc, Zpz_sc02934.1.g00090.1.am.mkhc, Zpz_sc01309.1.g00100.1.am.mk, Zpz_sc02009.1.g00040.1.am.mk, Zpz_sc01962.1.g00060.1.sm.mk, Zpz_sc01511.1.g00010.1.am.mk, Zpz_sc00445.1.g00200.1.sm.mkhc,
Zpz_sc00235.1.g00170.1.am.mk, Zpz_sc00554.1.g00360.1.am.mk, Zpz_sc01945.1.g00030.1.sm.mk, Zpz_sc00274.1.g00120.1.sm.mkhc, Zpz_sc01825.1.g00080.1.sm.mk, Zpz_sc01491.1.g00090.1.am.mkhc, Zpz_sc02657.1.g00050.1.sm.mkhc, Zpz_sc00636.1.g00010.1.sm.mkhc, Zpz_sc00636.1.g00060.1.am.mk, Zpz_sc00449.1.g00010.1.am.mk, Zpz_sc00899.1.g00130.1.am.mk, Zpz_sc00947.1.g00040.1.am.mk, Zpz_sc02009.1.g00140.1.sm.mk, Zpz_sc01338.1.g00030.1.sm.mkhc, Zpz_sc04014.1.g00030.1.am.mk, Zpz_sc00927.1.g00020.1.sm.mkhc, Zpz_sc00340.1.g00020.1.am.mk, Zpz_sc00530.1.g00260.1.sm.mk, Zpz_sc01181.1.g00030.1.am.mk, Zpz_sc00030.1.g00730.1.am.mk, Zpz_sc00246.1.g00290.1.am.mk, Zpz_sc01557.1.g00020.1.sm.mk, Zpz_sc00591.1.g00030.1.sm.mk, Zpz_sc00309.1.g00490.1.sm.mk, Zpz_sc01635.1.g00030.1.sm.mk,
Zpz_sc01232.1.g00010.1.sm.mk, Zpz_sc01148.1.g00140.1.sm.mk, Zpz_sc00982.1.g00130.1.am.mk, Zpz_sc00111.1.g00290.1.sm.mk, Zpz_sc02699.1.g00020.1.sm.mk, Zpz_sc03275.1.g00020.1.sm.mk, Zpz_sc00794.1.g00060.1.sm.mkhc, Zpz_sc00062.1.g00680.1.sm.mkhc, Zpz_sc00045.1.g00310.1.es.mkhc, Zpz_sc00053.1.g00250.1.am.mkhc, Zpz_sc00935.1.g00040.1.sm.mkhc, Zpz_sc02007.1.g00040.1.sm.mkhc, Zpz_sc00446.1.g00120.1.am.mk, Zpz_sc00079.1.g00210.1.sm.mk, Zpz_sc01430.1.g00120.1.am.mk, Zpz_sc00774.1.g00220.1.sm.mkhc, Zpz_sc00201.1.g00010.1.sm.mk, Zpz_sc00812.1.g00020.1.am.mk, Zpz_sc00730.1.g00270.1.am.mk, Zpz_sc00130.1.g00630.1.am.mk, Zpz_sc00309.1.g00140.1.sm.mkhc, Zpz_sc02307.1.g00180.1.sm.mk, Zpz_sc00418.1.g00190.1.sm.mkhc, Zpz_sc00001.1.g00770.1.sm.mk, Zpz_sc00088.1.g00510.1.am.mk,
Zpz_sc05263.1.g00020.1.am.mk, Zpz_sc00096.1.g00190.1.sm.mk, Zpz_sc02922.1.g00050.1.am.mk, Zpz_sc01783.1.g00090.1.sm.mk, Zpz_sc00108.1.g00080.1.sm.mkhc, Zpz_sc01421.1.g00080.1.am.mk, Zpz_sc02927.1.g00110.1.am.mk, Zpz_sc00064.1.g00060.1.sm.mkhc, Zpz_sc00302.1.g00370.1.sm.mk, Zpz_sc00127.1.g00050.1.sm.mkhc, Zpz_sc00854.1.g00200.1.sm.mk, Zpz_sc01527.1.g00160.1.sm.mkhc, Zpz_sc00486.1.g00110.1.sm.mkhc, Zpz_sc03466.1.g00020.1.sm.mkhc, Zpz_sc00013.1.g00280.1.sm.mkhc, Zpz_sc02772.1.g00010.1.sm.mkhc, Zpz_sc00050.1.g00810.1.am.mk, Zpz_sc00445.1.g00250.1.sm.mk, Zpz_sc00090.1.g00200.1.am.mk, Zpz_sc00645.1.g00150.1.am.mk, Zpz_sc00798.1.g00140.1.am.mk, Zpz_sc02692.1.g00100.1.am.mkhc, Zpz_sc00277.1.g00080.1.am.mk, Zpz_sc03098.1.g00010.1.am.mk, Zpz_sc02378.1.g00060.1.sm.mkhc,
Zpz_sc00032.1.g00540.1.sm.mk, Zpz_sc02243.1.g00190.1.sm.mkhc, Zpz_sc03726.1.g00030.1.sm.mkhc, Zpz_sc01037.1.g00020.1.am.mk, Zpz_sc01521.1.g00060.1.sm.mkhc, Zpz_sc00251.1.g00030.1.sm.mkhc, Zpz_sc04879.1.g00010.1.am.mk, Zpz_sc00206.1.g00200.1.am.mk, Zpz_sc00145.1.g00360.1.am.mk, Zpz_sc00894.1.g00170.1.sm.mk, Zpz_sc03868.1.g00030.1.am.mkhc, Zpz_sc00565.1.g00140.1.am.mkhc, Zpz_sc02797.1.g00010.1.am.mk, Zpz_sc01902.1.g00030.1.am.mkhc, Zpz_sc02276.1.g00040.1.sm.mk, Zpz_sc01844.1.g00030.1.am.mk, Zpz_sc02548.1.g00010.1.sm.mk, Zpz_sc00782.1.g00270.1.sm.mkhc, Zpz_sc01305.1.g00120.1.sm.mkhc, Zpz_sc01211.1.g00130.1.sm.mk, Zpz_sc03717.1.g00040.1.am.mkhc, Zpz_sc02468.1.g00050.1.sm.mkhc, Zpz_sc00278.1.g00110.1.am.mk, Zpz_sc00053.1.g00310.1.sm.mkhc, Zpz_sc01602.1.g00090.1.sm.mkhc,
Zpz_sc01860.1.g00020.1.sm.mkhc, Zpz_sc00266.1.g00110.1.am.mk, Zpz_sc00675.1.g00200.1.sm.mk, Zpz_sc02451.1.g00090.1.sm.mkhc, Zpz_sc01264.1.g00150.1.sm.mk, Zpz_sc00702.1.g00090.1.sm.mkhc, Zpz_sc00187.1.g00120.1.sm.mk, Zpz_sc03200.1.g00030.1.sm.mkhc, Zpz_sc01010.1.g00030.1.am.mk, Zpz_sc00171.1.g00360.1.sm.mkhc, Zpz_sc00336.1.g00150.1.sm.mkhc, Zpz_sc03423.1.g00010.1.am.mk, Zpz_sc00727.1.g00050.1.sm.mk, Zpz_sc00086.1.g00750.1.am.mk, Zpz_sc02812.1.g00050.1.am.mkhc, Zpz_sc00274.1.g00010.1.am.mk, Zpz_sc00623.1.g00120.1.es.mkhc, Zpz_sc01696.1.g00150.1.sm.mk, Zpz_sc02416.1.g00160.1.sm.mkhc, Zpz_sc00291.1.g00290.1.sm.mkhc, Zpz_sc00242.1.g00060.1.am.mkhc, Zpz_sc01612.1.g00150.1.am.mk, Zpz_sc02860.1.g00070.1.am.mk, Zpz_sc02369.1.g00050.1.am.mkhc, Zpz_sc00918.1.g00070.1.am.mk,
Zpz_sc00372.1.g00460.1.sm.mk, Zpz_sc00196.1.g00210.1.sm.mk, Zpz_sc01195.1.g00060.1.sm.mkhc, Zpz_sc02272.1.g00080.1.am.mk, Zpz_sc00522.1.g00080.1.am.mk, Zpz_sc03946.1.g00060.1.sm.mkhc, Zpz_sc00411.1.g00230.1.sm.mkhc, Zpz_sc04370.1.g00030.1.sm.mkhc, Zpz_sc00174.1.g00540.1.sm.mkhc, Zpz_sc01637.1.g00070.1.sm.mkhc, Zpz_sc00032.1.g00340.1.am.mk, Zpz_sc03894.1.g00050.1.sm.mkhc, Zpz_sc00717.1.g00250.1.sm.mk, Zpz_sc00699.1.g00200.1.sm.mkhc, Zpz_sc00145.1.g00390.1.am.mk, Zpz_sc02808.1.g00020.1.sm.mkhc, Zpz_sc01315.1.g00110.1.sm.mkhc, Zpz_sc00164.1.g00240.1.am.mkhc, Zpz_sc04161.1.g00030.1.sm.mk, Zpz_sc01629.1.g00010.1.sm.mkhc, Zpz_sc00579.1.g00340.1.am.mk, Zpz_sc00671.1.g00210.1.sm.mkhc, Zpz_sc03273.1.g00040.1.am.mk, Zpz_sc00013.1.g01450.1.sm.mkhc, Zpz_sc00418.1.g00350.1.sm.mk,
Zpz_sc00024.1.g00700.1.am.mk, Zpz_sc00919.1.g00170.1.am.mk, Zpz_sc01466.1.g00090.1.am.mk, Zpz_sc03703.1.g00050.1.sm.mkhc, Zpz_sc02250.1.g00010.1.sm.mkhc, Zpz_sc01584.1.g00130.1.sm.mkhc, Zpz_sc02518.1.g00030.1.am.mk, Zpz_sc00839.1.g00050.1.am.mkhc, Zpz_sc00257.1.g00150.1.sm.mkhc, Zpz_sc02329.1.g00040.1.sm.mkhc, Zpz_sc00068.1.g00510.1.am.mk, Zpz_sc01717.1.g00060.1.am.mk, Zpz_sc01341.1.g00090.1.sm.mk, Zpz_sc01229.1.g00160.1.sm.mk, Zpz_sc03566.1.g00020.1.am.mk, Zpz_sc00365.1.g00320.1.am.mk, Zpz_sc01410.1.g00110.1.sm.mkhc, Zpz_sc01198.1.g00120.1.am.mk, Zpz_sc00245.1.g00320.1.sm.mkhc, Zpz_sc00200.1.g00260.1.sm.mkhc, Zpz_sc02395.1.g00070.1.sm.mkhc, Zpz_sc00004.1.g01550.1.am.mk, Zpz_sc00318.1.g00330.1.am.mkhc, Zpz_sc00236.1.g00120.1.am.mkhc, Zpz_sc02649.1.g00060.1.am.mkhc,
Zpz_sc01230.1.g00240.1.am.mk, Zpz_sc00962.1.g00040.1.am.mk, Zpz_sc00396.1.g00130.1.am.mk, Zpz_sc00461.1.g00230.1.sm.mkhc, Zpz_sc00978.1.g00140.1.sm.mk, Zpz_sc01411.1.g00120.1.am.mk, Zpz_sc00361.1.g00350.1.sm.mkhc, Zpz_sc01152.1.g00010.1.sm.mkhc, Zpz_sc03864.1.g00040.1.am.mk, Zpz_sc01843.1.g00110.1.am.mk, Zpz_sc01871.1.g00070.1.sm.mkhc, Zpz_sc01931.1.g00040.1.sm.mkhc, Zpz_sc00017.1.g01430.1.sm.mkhc, Zpz_sc00535.1.g00380.1.sm.mk, Zpz_sc00548.1.g00060.1.sm.mkhc, Zpz_sc00016.1.g00240.1.am.mk, Zpz_sc00633.1.g00090.1.sm.mk, Zpz_sc00016.1.g00270.1.sm.mk, Zpz_sc00003.1.g01300.1.sm.mkhc, Zpz_sc01893.1.g00140.1.am.mk, Zpz_sc00785.1.g00210.1.am.mk, Zpz_sc02010.1.g00100.1.sm.mkhc
